A KEGG organism pathway
Organism: Deinococcus radiodurans (Prokaryotes > Bacteria > Deinococcota > Deinococcus)
The steps and any description are KEGG's general ones. This genome's genes are matched to them by orthology.

[Reaction sequence 1 (genes listed for only part of it)]
(1) Tetrahydrofolate <=> 5,10-Methylenetetrahydrofolate. 5,10-Methylenetetrahydrofolate + Glycine + H2O <=> Tetrahydrofolate + L-Serine (R00945, EC 2.1.2.1). Catalysed by glycine hydroxymethyltransferase: glyA (DR_0038).
(2) 5,10-Methylenetetrahydrofolate <=> 5,10-Methenyltetrahydrofolate. 5,10-Methylenetetrahydrofolate + NADP+ <=> 5,10-Methenyltetrahydrofolate + NADPH (R01220, EC 1.5.1.5). Catalysed by methylenetetrahydrofolate dehydrogenase (NADP+) / methenyltetrahydrofolate cyclohydrolase: DR_0867.
(3) 5,10-Methenyltetrahydrofolate <=> 10-Formyltetrahydrofolate. 5,10-Methenyltetrahydrofolate + H2O <=> 10-Formyltetrahydrofolate + H+ (R01655, EC 3.5.4.9). Catalysed by methylenetetrahydrofolate dehydrogenase (NADP+) / methenyltetrahydrofolate cyclohydrolase: DR_0867.
(4) 10-Formyltetrahydrofolate <=> Tetrahydrofolate. Reaction R00943. No gene is listed for this step.

[Further reactions]
- 5-Methyltetrahydrofolate <=> Tetrahydrofolate. 5-Methyltetrahydrofolate + L-Homocysteine <=> Tetrahydrofolate + L-Methionine (R00946, EC 2.1.1.13). Catalysed by 5-methyltetrahydrofolate--homocysteine methyltransferase: metH (DR_0966).
- Tetrahydrofolate <=> 5,10-Methylenetetrahydrofolate. [Protein]-S8-aminomethyldihydrolipoyllysine + Tetrahydrofolate <=> Dihydrolipoylprotein + 5,10-Methylenetetrahydrofolate + Ammonia (R04125, EC 2.1.2.10). Catalysed by glycine cleavage system T protein (aminomethyltransferase): DR_1812.
- 5,10-Methylenetetrahydrofolate <=> Dihydrofolate. dUMP + 5,10-Methylenetetrahydrofolate <=> Dihydrofolate + dTMP (R02101, EC 2.1.1.45). Catalysed by thymidylate synthase: thyA (DR_2630).
- Dihydrofolate <=> Tetrahydrofolate. Tetrahydrofolate + NAD+ <=> Dihydrofolate + NADH + H+ (R00936, EC 1.5.1.3). Catalysed by dihydrofolate reductase: DR_2632.
- Dihydrofolate <=> Tetrahydrofolate. Tetrahydrofolate + NADP+ <=> Dihydrofolate + NADPH + H+ (R00939, EC 1.5.1.3). Catalysed by dihydrofolate reductase: DR_2632.
- 5,10-Methenyltetrahydrofolate => Folinic acid. Folinic acid <=> 5,10-Methenyltetrahydrofolate + H2O (R02300, EC 2.1.2.10). Catalysed by glycine cleavage system T protein (aminomethyltransferase): DR_1812.
- Folinic acid => 5,10-Methenyltetrahydrofolate. ATP + Folinic acid + H+ <=> ADP + Orthophosphate + 5,10-Methenyltetrahydrofolate (R02301, EC 6.3.3.2). Catalysed by 5-formyltetrahydrofolate cyclo-ligase: DR_1815.
- 5,10-Methenyltetrahydrofolate => Tetrahydrofolate. 5'-Phosphoribosylglycinamide + 5,10-Methenyltetrahydrofolate + H2O <=> 5'-Phosphoribosyl-N-formylglycinamide + Tetrahydrofolate (R04326, EC 2.1.2.2). Catalysed by phosphoribosylglycinamide formyltransferase 1: DR_2026.
- 10-Formyltetrahydrofolate => Tetrahydrofolate. 10-Formyltetrahydrofolate + H2O <=> Formate + Tetrahydrofolate (R00944, EC 3.5.1.10). Catalysed by formyltetrahydrofolate deformylase: purU (DR_0584).
- 10-Formyltetrahydrofolate => Tetrahydrofolate. L-Methionyl-tRNA + 10-Formyltetrahydrofolate <=> Tetrahydrofolate + N-Formylmethionyl-tRNA (R03940, EC 2.1.2.9). Catalysed by methionyl-tRNA formyltransferase: DR_2435.
- 10-Formyltetrahydrofolate <=> Tetrahydrofolate. 10-Formyltetrahydrofolate + 5'-Phosphoribosylglycinamide <=> Tetrahydrofolate + 5'-Phosphoribosyl-N-formylglycinamide (R04325, EC 2.1.2.2). Catalysed by phosphoribosylglycinamide formyltransferase 1: DR_2026.
- 10-Formyltetrahydrofolate <=> Tetrahydrofolate. 10-Formyltetrahydrofolate + 1-(5'-Phosphoribosyl)-5-amino-4-imidazolecarboxamide <=> Tetrahydrofolate + 1-(5'-Phosphoribosyl)-5-formamido-4-imidazolecarboxamide (R04560, EC 2.1.2.3). Catalysed by phosphoribosylaminoimidazolecarboxamide formyltransferase / IMP cyclohydrolase: purH (DR_0868).
- Folate => Tetrahydrofolate. Tetrahydrofolate + 2 NAD+ <=> Folate + 2 NADH + 2 H+ (R00937, EC 1.5.1.3). Catalysed by dihydrofolate reductase: DR_2632.
- Folate => Tetrahydrofolate. Tetrahydrofolate + 2 NADP+ <=> Folate + 2 NADPH + 2 H+ (R00940, EC 1.5.1.3). Catalysed by dihydrofolate reductase: DR_2632.
- Folate <=> Dihydrofolate. Dihydrofolate + NAD+ <=> Folate + NADH + H+ (R02235, EC 1.5.1.3). Catalysed by dihydrofolate reductase: DR_2632.
- Folate <=> Dihydrofolate. Dihydrofolate + NADP+ <=> Folate + NADPH + H+ (R02236, EC 1.5.1.3). Catalysed by dihydrofolate reductase: DR_2632.

[Compounds on the reference map, across all species]
Tetrahydrofolate; 5,10-Methylenetetrahydrofolate; 10-Formyltetrahydrofolate; Dihydrofolate; 5-Methyltetrahydrofolate; 5,10-Methenyltetrahydrofolate; Folate; 5-Formiminotetrahydrofolate; Folinic acid

The pathway described above: One carbon pool by folate - Deinococcus radiodurans
KEGG pathway dra00670
Class: Metabolism > Metabolism of cofactors and vitamins

[Modules complete in this genome]
- Glycine cleavage system (M00621)

[Related pathways]
- Folate biosynthesis
